# Sesquiterpenoid and triterpenoid biosynthesis - Actinomadura madurae
KEGG pathway amaz00909
Organism: Actinomadura madurae (Prokaryotes > Bacteria > Actinomycetota > Actinomadura)
Derived from the reference map by orthology, which does not show that the pathway is active here.
Class: Metabolism > Metabolism of terpenoids and polyketides

Reactions
Squalene <=> Diploptene (R07322, EC 5.4.99.17). Catalysed by squalene-hopene/tetraprenyl-beta-curcumene cyclase: shc (LUW76_34310).
Squalene => Diplopterol. Squalene + H2O <=> Diplopterol (R07323, EC 4.2.1.129). Catalysed by squalene-hopene/tetraprenyl-beta-curcumene cyclase: shc.
trans,trans-Farnesyl diphosphate => (1E,4S,5E,7R)-Germacra-1(10),5-dien-11-ol. trans,trans-Farnesyl diphosphate + H2O <=> (1E,4S,5E,7R)-Germacra-1(10),5-dien-11-ol + Diphosphate (R07647, EC 4.2.3.22). Catalysed by germacradienol/geosmin synthase: LUW76_35960.
(1E,4S,5E,7R)-Germacra-1(10),5-dien-11-ol => Geosmin. (1E,4S,5E,7R)-Germacra-1(10),5-dien-11-ol + H2O <=> Geosmin + Acetone (R09487, EC 4.1.99.16). Catalysed by germacradienol/geosmin synthase: LUW76_35960.
trans,trans-Farnesyl diphosphate => (-)-Germacrene D. trans,trans-Farnesyl diphosphate <=> (-)-Germacrene D + Diphosphate (R07648, EC 4.2.3.75). Catalysed by germacradienol/geosmin synthase: LUW76_35960.
